One subsystem of Path2Models BMID000000141799, a genome-scale metabolic model of Pan troglodytes: 21 reactions and 27 genes.
The model assigns no subsystems; reactions are grouped by the KEGG pathway of their KEGG reaction, so a group may be only a fragment of its pathway. Arrows are two-way because the pipeline did not curate directions.

reaction | equation | compartment | EC | gene rule | PMID
Acetyl-CoA:acetyl-CoA C-acetyltransferase | CoA + acetoacetyl-CoA(4-) <-> 2 acetyl-CoA(4-) | intracellular | 2.3.1.16, 2.3.1.9 | ACAT1 or ACAT2 | -
malonyl-CoA carboxy-lyase (acetyl-CoA-forming) | H(+) + malonyl-CoA(5-) <-> CO(2) + acetyl-CoA(4-) | intracellular | 4.1.1.9 | MLYCD | -
3-Oxopropanoate:NAD+ oxidoreductase (decarboxylating, CoA-acetylating) | CoA + 3-oxopropanoate + NAD(+) <-> NADH(2-) + CO(2) + acetyl-CoA(4-) | intracellular | 1.2.1.-, 1.2.1.18, 1.2.1.27 | ALDH6A1 | -
3-Oxopropanoate:NADP+ oxidoreductase (decarboxylating, CoA-acetylating) | CO(2) + acetyl-CoA(4-) + NADPH <-> CoA + 3-oxopropanoate + NADP(+) | intracellular | 1.2.1.-, 1.2.1.18 | ALDH6A1 | -
beta-alanine:2-oxoglutarate aminotransferase | 3-oxopropanoate + L-glutamate <-> beta-alanine zwitterion + 2-oxoglutarate | intracellular | 2.6.1.19, 2.6.1.55 | ABAT | -
L-Alanine:3-oxopropanoate aminotransferase | 3-oxopropanoate + L-alanine zwitterion <-> beta-alanine zwitterion + pyruvate | intracellular | 2.6.1.18 | ABAT | -
3-oxopropanoate:NADP+ oxidoreductase (CoA-malonylating) | H(+) + malonyl-CoA(5-) + NADPH <-> CoA + 3-oxopropanoate + NADP(+) | intracellular | 1.2.1.-, 1.2.1.18, 1.2.1.75 | ALDH6A1 | -
Acetyl-CoA:carbon-dioxide ligase (ADP-forming) | H(+) + malonyl-CoA(5-) + ADP + phosphate <-> acetyl-CoA(4-) + ATP + bicarbonate | intracellular | 6.4.1.2 | ACACB or ACACA | -
Propanoyl-CoA:carbon-dioxide ligase (ADP-forming) | H(+) + (S)-methylmalonyl-CoA(5-) + ADP + phosphate <-> ATP + bicarbonate + propionyl-CoA(4-) | intracellular | 6.4.1.3 | PCCA or LOXL2 | -
(S)-Methylmalonate semialdehyde:NAD+ oxidoreductase (CoA-propanoylating) | CoA + NAD(+) + (S)-methylmalonate semialdehyde <-> NADH(2-) + CO(2) + propionyl-CoA(4-) | intracellular | 1.2.1.27 | ALDH6A1 | -
3-Oxopropanoate:NAD+ oxidoreductase (decarboxylating, CoA-acetylating) | H(+) + NADH(2-) + (R)-methylmalonyl-CoA(5-) <-> CoA + NAD(+) + (S)-methylmalonate semialdehyde | intracellular | 1.2.1.18 | ALDH6A1 | -
2-Hydroxybutyrate:NAD+ oxidoreductase | H(+) + NADH(2-) + 2-oxobutanoate <-> 2-hydroxybutyrate + NAD(+) | intracellular | 1.1.1.27 | LDHA or LDHC or LDHB or LDHAL6A or LDHAL6B | -
Propionyladenylate:CoA propionyltransferase | H(+) + AMP + propionyl-CoA(4-) <-> CoA + propanoyl-AMP(1-) | intracellular | 6.2.1.1, 6.2.1.17 | ACSS3 or ACSS2 or ACSS1 | -
ATP:propanoate adenylyltransferase | H(+) + ATP + propionate <-> diphosphate(3-) + propanoyl-AMP(1-) | intracellular | 2.8.3.1, 6.2.1.1, 6.2.1.17 | ACSS3 or ACSS2 or ACSS1 | -
Propanoyl-CoA:(acceptor) 2,3-oxidoreductase | Electron-transferring flavoprotein + propionyl-CoA(4-) <-> a reduced electron-transfer flavoprotein + acryloyl-CoA(4-) | intracellular | 1.3.8.7, 1.3.99.3 | ACADM | -
3-Hydroxypropionyl-CoA hydro-lyase | H2O + acryloyl-CoA(4-) <-> 3-hydroxypropanoyl-CoA(4-) | intracellular | 4.2.1.116, 4.2.1.17 | HADHA or EHHADH or ECHS1 | -
R03158 | H(+) + CoA + 3-hydroxypropanoate <-> 3-hydroxypropanoyl-CoA(4-) + H2O | intracellular | 3.1.2.4 | HIBCH | -
Succinate:CoA ligase (ADP-forming) | ADP + phosphate + succinyl-CoA(5-) <-> CoA + succinate(2-) + ATP | intracellular | 6.2.1.4, 6.2.1.5 | SUCLA2 or SUCLG2 or SUCLG1 | -
Succinate:CoA ligase (GDP-forming) | H(+) + CoA + succinate(2-) + GTP <-> GDP(2-) + phosphate + succinyl-CoA(5-) | intracellular | 6.2.1.4 | SUCLA2 or SUCLG2 or SUCLG1 | -
(R)-Methylmalonyl-CoA CoA-carbonylmutase | succinyl-CoA(5-) <-> (R)-methylmalonyl-CoA(5-) | intracellular | 5.4.99.2 | MMUT | -
Methylmalonyl-CoA epimerase | (R)-methylmalonyl-CoA(5-) <-> (S)-methylmalonyl-CoA(5-) | intracellular | 5.1.99.1 | MCEE | -

Subsystem: Propanoate metabolism